Pathway: Wnt signaling pathway - Sceloporus undulatus (fence lizard)
KEGG pathway sund04310
Organism: Sceloporus undulatus (fence lizard) (Eukaryotes > Animals > Reptiles > Squamata)
Genes are placed on KEGG's reference pathway by orthology. The organism may not use every step.
Class: Environmental Information Processing > Signal transduction

## Interactions and regulation (reference wiring, genes placed by orthology)
RSPO1 group (RSPO1, RSPO2, RSPO3, RSPO4) is linked to LGR4/LGR5/LGR6 (relation type not given).
RSPO1 group inhibits RNF43.
RNF43 inhibits FZD2 group (FZD2, FZD3, FZD4, FZD5, FZD8, FZD6, FZD7, FZD1, FZD10, 121917022 [FZD9_10]).
FZD2 group acts indirectly on DVL3/DVL2/DVL1.
DVL3/DVL2/DVL1 inhibits GSK3B.
DVL3/DVL2/DVL1 binds CSNK2A2 group (CSNK2A2, CSNK2A1, CSNK2B, 121928611 [CSNK2A], 121914389 [CSNK2B]).
GSK3B binds 121929540 [FRAT2].
GSK3B inhibits CTNNB1 by phosphorylation.
121929540 [FRAT2] binds DVL3/DVL2/DVL1.
CTNNB1 activates TCF7 group (TCF7, TCF7L1, TCF7L2, LEF1).
TCF7 group induces expression of MYC, JUN, FOSL1, CCND1/CCND3/121936975 [CCND3] and 121924691 [MMP7]/121927245 [MMP7].
PORCN activates WNT2B group (WNT2B, WNT3, WNT3A, WNT4, WNT5A, WNT5B, WNT6, WNT7A, WNT7B, WNT8A, WNT8B, WNT9B, WNT9A, WNT10B, WNT10A, WNT11, WNT16, WNT1).
WNT2B group activates FZD2 group and LRP5/LRP6.
LRP5/LRP6 binds FZD2 group.
CER1 inhibits WNT2B group.
NOTUM inhibits WNT2B group.
SFRP1 group (SFRP1, SFRP2, FRZB, SFRP4, SFRP5, 121923899 [SFRP2]) inhibits WNT2B group and FZD2 group.
121930502 [IDAX] inhibits DVL3/DVL2/DVL1.
PRKACA/PRKACB binds 121934283 [PSEN1].
PRKACA/PRKACB inhibits GSK3B.
PRKACA/PRKACB phosphorylates CTNNB1.
121934283 [PSEN1] activates CTNNB1.
CSNK1A1/121916585 [CSNK1A] binds AXIN1/AXIN2 and CTNNB1.
AXIN1/AXIN2 binds 121930443 [CSNK1E], DVL3/DVL2/DVL1, GSK3B, APC/APC2 and CTNNB1.
APC/APC2 binds CTNNB1 and DVL3/DVL2/DVL1.
LZTS2 inhibits CTNNB1.
MAP3K7 phosphorylates NLK/121932732 [NLK].
NLK/121932732 [NLK] inhibits TCF7 group by phosphorylation.
CHD8 inhibits CTNNB1.
RUVBL1 binds TCF7 group and CTNNB1.
SMAD4 activates TCF7 group.
CREBBP/EP300 binds TCF7 group.
WIF1 inhibits WNT2B group.
DKK1/DKK2/DKK4 inhibits LRP5/LRP6.
SOST inhibits LRP5/LRP6.
BAMBI activates LRP5/LRP6 and FZD2 group by binding.
BAMBI activates DVL3/DVL2/DVL1.
APCDD1L/APCDD1 inhibits WNT2B group and LRP5/LRP6.
NKD1 activates DVL3/DVL2/DVL1.
NKD1 inhibits DVL3/DVL2/DVL1.
DVL3/DVL2/DVL1 acts indirectly on RAC1/RAC2/RAC3.
DVL3/DVL2/DVL1 binds VANGL2/VANGL1 and PRICKLE2/PRICKLE3/PRICKLE1.
PRICKLE2/PRICKLE3/PRICKLE1 binds VANGL2/VANGL1.
RAC1/RAC2/RAC3 activates MAPK9/MAPK10.
SENP2 inhibits DVL3/DVL2/DVL1.
TP53 acts indirectly on SIAH1.
SIAH1 binds CACYBP and CTNNB1.
CACYBP binds SKP1.
SKP1 binds TBL1X/TBL1XR1.
TBL1X/TBL1XR1 binds APC/APC2.
TBL1X/TBL1XR1 ubiquitinates CTNNB1.
APC/APC2 binds SKP1.
BTRC/FBXW11 ubiquitinates CTNNB1.
BTRC/FBXW11 binds SKP1.
SKP1 binds CUL1.
CUL1 binds RBX1.
CTNNBIP1 inhibits CTNNB1.
MCC inhibits CCAR2.
CCAR2 inhibits SIRT1.
SIRT1 inhibits CTNNB1.
SOX17 inhibits TCF7 group.
CTBP1/CTBP2/121922774 [CTBP] inhibits TCF7 group.
TLE4 group (TLE4, TLE3, 121922684 [GRO], 121936074 [GRO], 121936939 [GRO]) inhibits TCF7 group.
CTNND2 inhibits TCF7 group.
RHOA/121922392 [RHOA] acts indirectly on MAPK9/MAPK10.
RHOA/121922392 [RHOA] dissociates from DAAM2/DAAM1.
RHOA/121922392 [RHOA] activates ROCK2.
DAAM2/DAAM1 binds DVL3/DVL2/DVL1.
WNT11 activates FZD2 group.
FZD2 group binds GPC4, ROR1/ROR2 and RYK.
INVS binds DVL3/DVL2/DVL1.
WNT5A/WNT5B activates FZD2 group.
FZD2 group acts indirectly on PLCB3 group (PLCB3, PLCB4, PLCB1, PLCB2).
PLCB3 group is linked to CAMK2A group (CAMK2A, CAMK2G, CAMK2D, CAMK2B), PPP3CB group (PPP3CB, PPP3CA, PPP3CC, PPP3R1) and PRKCA/PRKCB/PRKCG via Calcium cation.
PPP3CB group dephosphorylates NFATC1 group (NFATC1, NFATC2, NFATC3, NFATC4).

## Genes
PORCN (121924116): O-palmitoleoyl transferase [K00181; EC 2.3.1.250]
WNT2B (121929954): protein Wnt-2b isoform X1 [K00182]
WNT3 (121933642): proto-oncogene Wnt-3 [K00312]
WNT3A (121935589): protein Wnt-3a [K00312]
WNT4 (121937283): protein Wnt-4 [K00408]
WNT5A (121923207): protein Wnt-5a isoform X1 [K00444]
WNT5B (121932123): protein Wnt-5b [K00444]
WNT6 (121937348): protein Wnt-6 isoform X1 [K00445]
WNT7A (121924460): protein Wnt-7a [K00572]
WNT7B (121932269): protein Wnt-7b isoform X1 [K00572]
WNT8A (121923211): protein Wnt-8a [K00714]
WNT8B (121924716): protein Wnt-8b [K00714]
WNT9B (121932708): LOW QUALITY PROTEIN: protein Wnt-9b [K01064]
WNT9A (121935583): protein Wnt-9a isoform X1 [K01064]
WNT10B (121923336): protein Wnt-10b [K01357]
WNT10A (121926083): protein Wnt-10a [K01357]
WNT11 (121924808): LOW QUALITY PROTEIN: protein Wnt-11 [K01384]
121924691: collagenase 3-like isoform X1 [K01397; EC 3.4.24.23]
121927245: macrophage metalloelastase-like [K01397; EC 3.4.24.23]
WNT16 (121932137): protein Wnt-16 isoform X1 [K01558]
CER1 (121923813): cerberus 1 [K01645]
WIF1 (121932248): WNT inhibitory factor 1 [K01691]
APC (121921273): adenomatous polyposis coli protein isoform X1 [K02085]
APC2 (121937000): adenomatous polyposis coli protein 2 isoform X1 [K02085]
CTNNB1 (121933120): catenin beta 1 [K02105]
AXIN1 (121914485): axin 1 [K02157]
DKK1 (121926500): dickkopf 1/2/4 [K02165]
DKK2 (121931715): dickkopf 1/2/4 [K02165]
DKK4 (121933181): dickkopf 1/2/4 [K02165]
SFRP1 (121935616): secreted frizzled-related protein 1 [K02166]
121923899: secreted frizzled-related protein 2 [K02176]
SFRP2 (121930277): secreted frizzled-related protein 2 [K02176]
SFRP4 (121933605): secreted frizzled-related protein 4 [K02185]
SFRP5 (121926550): secreted frizzled-related protein 5 [K02222]
FZD2 (121933365): frizzled-2 [K02235]
FZD3 (121921128): frizzled-3 isoform X1 [K02329]
DVL3 (121925693): segment polarity protein dishevelled homolog DVL-3 isoform X1 [K02353]
DVL2 (121933363): segment polarity protein dishevelled homolog DVL-2 isoform X1 [K02353]
DVL1 (121936860): segment polarity protein dishevelled homolog DVL-1 isoform X1 [K02353]
FZD4 (121925638): frizzled-4 [K02354]
FZD5 (121928720): frizzled-5 [K02375]
FZD8 (121935263): frizzled-8 [K02375]
FZD6 (121929241): frizzled-6 [K02376]
FZD7 (121925739): LOW QUALITY PROTEIN: frizzled-7 [K02432]
FZD1 (121935503): frizzled-1 [K02432]
TCF7 (121922739): transcription factor 7 [K02620]
PRKCA (121924105): protein kinase C alpha type isoform X1 [K02677; EC 2.7.11.13]
FZD10 (121916723): frizzled-10 [K02842]
121917022: frizzled 9/10 [K02842]
LRP5 (121919718): low-density lipoprotein receptor-related protein 5 isoform X1 [K03068]
LRP6 (121930669): LOW QUALITY PROTEIN: low-density lipoprotein receptor-related protein 6 [K03068]
GSK3B (121920614): glycogen synthase kinase-3 beta [K03083; EC 2.7.11.26]
SKP1 (121922749): S-phase kinase-associated protein 1 [K03094]
121929540: frequently rearranged in advanced T-cell lymphomas 2 [K03096]
CSNK2A2 (121914880): casein kinase II subunit alpha' [K03097; EC 2.7.11.1]
CSNK2A1 (121928590): LOW QUALITY PROTEIN: casein kinase II subunit alpha [K03097; EC 2.7.11.1]
121928611: casein kinase II subunit alpha-like [K03097; EC 2.7.11.1]
121914389: LOW QUALITY PROTEIN: casein kinase II subunit beta-like [K03115]
CSNK2B (121923574): LOW QUALITY PROTEIN: casein kinase II subunit beta [K03115]
WNT1 (121922742): proto-oncogene Wnt-1 [K03209]
NKD1 (121914693): protein naked cuticle homolog 1 isoform X1 [K03213]
121930502: Dvl-binding protein IDAX [K03344]
SENP2 (121927040): sentrin-specific protease 2 (axin associating molecule) [K03345; EC 3.4.22.68]
CUL1 (121932531): cullin-1 [K03347]
BTRC (121924940): F-box/WD repeat-containing protein 1A isoform X1 [K03362]
FBXW11 (121930451): LOW QUALITY PROTEIN: F-box/WD repeat-containing protein 11 [K03362]
RBX1 (121932202): E3 ubiquitin-protein ligase RBX1 [K03868; EC 2.3.2.32]
LGR5 (121930748): leucine-rich repeat-containing G protein-coupled receptor 5 [K04308]
LGR4 (121936262): leucine-rich repeat-containing G protein-coupled receptor 4 [K04309]
PRKACA (121921255): cAMP-dependent protein kinase catalytic subunit alpha isoform X1 [K04345; EC 2.7.11.11]
PRKACB (121928556): cAMP-dependent protein kinase catalytic subunit beta isoform X1 [K04345; EC 2.7.11.11]
PPP3CB (121927046): serine/threonine-protein phosphatase 2B catalytic subunit [K04348; EC 3.1.3.16]
PPP3CA (121930624): serine/threonine-protein phosphatase 2B catalytic subunit [K04348; EC 3.1.3.16]
PPP3CC (121933490): serine/threonine-protein phosphatase 2B catalytic subunit [K04348; EC 3.1.3.16]
MYC (121929441): myc proto-oncogene protein [K04377]
AXIN2 (121923117): axin 2 [K04385]
RAC1 (121914295): ras-related C3 botulinum toxin substrate 1 [K04392]
MAP3K7 (121929396): mitogen-activated protein kinase kinase kinase 7 isoform X1 [K04427; EC 2.7.11.25]
MAPK9 (121923830): mitogen-activated protein kinase 9 isoform X1 [K04440; EC 2.7.11.24]
MAPK10 (121931541): mitogen-activated protein kinase 10 isoform X1 [K04440; EC 2.7.11.24]
NFATC1 (121927622): nuclear factor of activated T-cells, cytoplasmic 1 isoform X1 [K04446]
JUN (121928905): transcription factor AP-1 [K04448]
TP53 (121932555): cellular tumor antigen p53 isoform X1 [K04451]
NLK (121916817): serine/threonine-protein kinase NLK isoform X1 [K04468; EC 2.7.11.24]
121932732: serine/threonine-protein kinase NLK2-like [K04468; EC 2.7.11.24]
TCF7L1 (121934613): transcription factor 7-like 1 [K04490]
TCF7L2 (121924798): transcription factor 7-like 2 [K04491]
LEF1 (121931875): lymphoid enhancer-binding factor 1 [K04492]
CTNNBIP1 (121936997): beta-catenin-interacting protein 1 (inhibitor of beta-catenin and Tcf-4) [K04493]
CHD8 (121933439): chromodomain helicase DNA binding protein 8 [K04494; EC 5.6.2.-]
SOX17 (121928860): transcription factor SOX17 (SOX group F) [K04495]
121922774: C-terminal binding protein [K04496; EC 1.1.1.428]
CTBP1 (121926454): C-terminal binding protein [K04496; EC 1.1.1.428]
CTBP2 (121926793): C-terminal binding protein [K04496; EC 1.1.1.428]
TLE4 (121921786): transducin-like enhancer protein 4 isoform X1 [K04497]
121922684: transducin-like enhancer protein 1 isoform X1 [K04497]
TLE3 (121933453): transducin-like enhancer protein 3 isoform X1 [K04497]
121936074: transducin-like enhancer protein 2 isoform X1 [K04497]
121936939: transducin-like enhancer protein 1 isoform X1 [K04497]
CREBBP (121914766): E1A/CREB-binding protein [K04498; EC 2.3.1.48]
EP300 (121930473): histone acetyltransferase p300 [K04498; EC 2.3.1.48]
RUVBL1 (121922940): RuvB-like protein 1 [K04499; EC 5.6.2.4]
SMAD4 (121921188): mothers against decapentaplegic homolog 4 [K04501]
FOSL1 (121915590): fos-like antigen 1 [K04502]
CCND1 (121933704): G1/S-specific cyclin-D1 [K04503]
121934283: presenilin 1 [K04505; EC 3.4.23.-]
SIAH1 (121914505): E3 ubiquitin-protein ligase SIAH1 isoform X1 [K04506; EC 2.3.2.27]
CACYBP (121929047): calcyclin binding protein [K04507]
TBL1X (121924963): transducin (beta)-like 1 [K04508]
TBL1XR1 (121927307): transducin (beta)-like 1 [K04508]
VANGL2 (121915772): vang-like [K04510]
VANGL1 (121921561): vang-like [K04510]
PRICKLE2 (121920319): prickle [K04511]
PRICKLE3 (121922633): prickle [K04511]
PRICKLE1 (121931022): prickle [K04511]
DAAM2 (121922812): disheveled-associated activator of morphogenesis 2 isoform X1 [K04512]
DAAM1 (121931846): LOW QUALITY PROTEIN: disheveled-associated activator of morphogenesis 1 [K04512]
RHOA (121921506): transforming protein RhoA [K04513]
121922392: Ras homolog gene family, member A [K04513]
CAMK2A (121921364): calcium/calmodulin-dependent protein kinase type II subunit alpha isoform X1 [K04515; EC 2.7.11.17]
CAMK2G (121925870): calcium/calmodulin-dependent protein kinase type II subunit gamma [K04515; EC 2.7.11.17]
CAMK2D (121931840): calcium/calmodulin-dependent protein kinase type II subunit delta isoform X1 [K04515; EC 2.7.11.17]
CAMK2B (121935466): calcium/calmodulin-dependent protein kinase type II subunit beta isoform X1 [K04515; EC 2.7.11.17]
CELSR1 (121930677): cadherin EGF LAG seven-pass G-type receptor 1 [K04600]
CELSR2 (121928271): cadherin EGF LAG seven-pass G-type receptor 2 [K04601]
CELSR3 (121921701): cadherin EGF LAG seven-pass G-type receptor 3 [K04602]
ROR1 (121929631): inactive tyrosine-protein kinase transmembrane receptor ROR1 isoform X1 [K05122; EC 2.7.10.1]
ROR2 (121923856): tyrosine-protein kinase transmembrane receptor ROR2 [K05123; EC 2.7.10.1]
RYK (121925449): tyrosine-protein kinase RYK isoform X1 [K05128; EC 2.7.10.1]
PLCB3 (121915711): 1-phosphatidylinositol 4,5-bisphosphate phosphodiesterase beta-3 isoform X1 [K05858; EC 3.1.4.11]
PLCB4 (121918973): 1-phosphatidylinositol 4,5-bisphosphate phosphodiesterase beta-4 isoform X1 [K05858; EC 3.1.4.11]
PLCB1 (121918974): 1-phosphatidylinositol 4,5-bisphosphate phosphodiesterase beta-1 isoform X1 [K05858; EC 3.1.4.11]
PLCB2 (121933158): 1-phosphatidylinositol 4,5-bisphosphate phosphodiesterase beta-2 [K05858; EC 3.1.4.11]
PPP3R1 (121921656): serine/threonine-protein phosphatase 2B regulatory subunit [K06268]
RAC2 (121931146): Ras-related C3 botulinum toxin substrate 2 [K07860]
RAC3 (121922534): Ras-related C3 botulinum toxin substrate 3 [K07861]
GPC4 (121936738): glypican 4 [K08110]
LGR6 (121928947): leucine-rich repeat-containing G protein-coupled receptor 6 [K08399]
121916585: LOW QUALITY PROTEIN: casein kinase I-like [K08957; EC 2.7.11.1]
CSNK1A1 (121923623): LOW QUALITY PROTEIN: casein kinase I [K08957; EC 2.7.11.1]
121930443: casein kinase I [K08960; EC 2.7.11.1]
CCND3 (121928487): G1/S-specific cyclin-D3 isoform X1 [K10152]
121936975: G1/S-specific cyclin-D3 [K10152]
BAMBI (121935455): BMP and activin membrane-bound inhibitor homolog [K10162]
SIRT1 (121926399): NAD-dependent protein deacetylase sirtuin-1 isoform X1 [K11411; EC 2.3.1.286]
RNF43 (121916941): E3 ubiquitin-protein ligase RNF43 [K15694; EC 2.3.2.27]
SOST (121935704): sclerostin [K16834]
NFATC2 (121929948): nuclear factor of activated T-cells, cytoplasmic 2 [K17332]
NFATC3 (121937577): nuclear factor of activated T-cells, cytoplasmic 3 isoform X1 [K17333]
NFATC4 (121935625): nuclear factor of activated T-cells, cytoplasmic 4 isoform X1 [K17334]
ROCK2 (121921009): rho-associated protein kinase 2 isoform X1 [K17388; EC 2.7.11.39]
RSPO1 (121915062): R-spondin 1 [K19471]
INVS (121935262): inversin [K19626]
PRKCB (121937565): protein kinase C beta type isoform X1 [K19662; EC 2.7.11.13]
PRKCG (121932615): protein kinase C gamma type isoform X1 [K19663; EC 2.7.11.13]
NOTUM (121922850): O-palmitoleoyl-L-serine hydrolase [K19882; EC 3.1.1.98]
ANKRD6 (121930290): ankyrin repeat domain-containing protein 6 [K21435]
CCN4 (121927643): CCN family member 4 [K22471]
RSPO2 (121930153): R-spondin 2 [K23097]
RSPO3 (121919448): R-spondin 3 [K23098]
RSPO4 (121927730): R-spondin 4 [K23099]
CBY1 (121931460): protein chibby 1 [K23402]
CTNND2 (121929429): catenin delta-2 [K23491]
SMAD3 (121934446): mothers against decapentaplegic homolog 3 isoform X1 [K23605]
FRZB (121925776): secreted frizzled-related protein 3 [K25481]
CCDC88C (121927049): protein Daple [K25811]
APCDD1L (121927713): protein APCDD1 [K25812]
APCDD1 (121928430): protein APCDD1 [K25812]
CCAR2 (121932799): cell cycle and apoptosis regulator protein 2 [K25816]
LZTS2 (121926340): leucine zipper putative tumor suppressor 2 [K26471]
MCC (121921154): colorectal mutant cancer protein [K26734]
